L-cysteine biosynthesis in Cellvibrio japonicus Ueda107

Class: Amino-acid biosynthesis. Proteins placed by automatic annotation (unreviewed entries).

Sub-pathway: L-cysteine from L-serine
Step 1 of 2: serine O-acetyltransferase (EC 2.3.1.30). Genes: CJA_0364 (B3PI26), CJA_0522 (B3PJ11), srpH (CJA_2237, B3PJC5)
  L-serine + acetyl-CoA = O-acetyl-L-serine + CoA [RHEA:24560]
Step 2 of 2: cysteine synthase (EC 2.5.1.47). Genes: cysK (CJA_2768, B3PBK1), cysM (CJA_2577, B3PL63)
  O-acetyl-L-serine + hydrogen sulfide = L-cysteine + acetate [RHEA:14829]
